Organism: Populus trichocarpa
Source: PoplarCyc Gramene table (computationally predicted pathway/genome database)

Steps:
1. L-proline + an oxidized electron carrier <=> (S)-1-pyrroline-5-carboxylate + a reduced two electron carrier + H+ (EC 1.5.99.8)
   enzyme: proline dehydrogenase, encoded by GDPS-53086, GDPS-47357

Genes (2): GDPS-53086, GDPS-47357

The pathway described above is: proline degradation

Identifier: PROUT-PWY
Synonyms: L-proline utilization
Pathway class: L-proline Degradation
Evidence in the reference record: experimental

Summary (from the reference record of this pathway):
Like in other organisms, proline degradation in plants is catalyzed by sequential actions of two enzymes, proline dehydrogenase 1 and 1-pyrroline-5-carboxylate dehydrogenase. The cofactor of the former is unknown, whereas 1-pyrroline-5-carboxylate dehydrogenase uses both NAD+ and NADP+ as a cofactor, with a preference for NAD+. Both enzymes are localized in the mitochondria [PMID 12223682].
